EMBL GEMs Pelagibaca bermudensis HTCC2601: Anaplerotic Reactions
Organism: Pelagibaca bermudensis HTCC2601
5 reactions and 7 genes.
The model file names no subsystems; reactions are grouped by the subsystem or pathway that their identifiers have in BiGG, VMH, KEGG or MetaCyc, so a group may be only a fragment of its pathway.

1. Malate synthase (MALS), EC 2.3.3.9
   Acetyl-CoA + Glyoxylate + H2O -> CoA + H+ + L-Malate  (cytosol)
   Genes: WP_007792238.1

2. Malic enzyme (NADP) (ME2), EC 1.1.1.40
   L-Malate + NADP+ -> CO2 + NADPH + Pyruvate  (cytosol)
   Genes: WP_007793029.1 or WP_007795656.1

3. Inorganic diphosphatase (PPA), EC 3.6.1.1
   H2O + Diphosphate -> H+ + 2 Phosphate  (cytosol)
   Genes: JF542_RS00195 or WP_007798264.1 or WP_007800815.1

4. Inorganic triphosphatase (PPA2), EC 3.6.1.25
   H2O + Inorganic triphosphate -> H+ + Phosphate + Diphosphate  (cytosol)
   Genes: WP_007798264.1 or WP_007800815.1

5. Phosphoenolpyruvate carboxykinase (PPCK), EC 4.1.1.49
   ATP + Oxaloacetate -> ADP + CO2 + Phosphoenolpyruvate  (cytosol)
   Genes: JF542_RS14110

Genes: WP_007792238.1, WP_007793029.1, WP_007795656.1, JF542_RS00195, WP_007798264.1, WP_007800815.1, JF542_RS14110